# ABC transporters - Rickettsia felis
KEGG pathway rfe02010
Organism: Rickettsia felis (Prokaryotes > Bacteria > Alphaproteobacteria > Rickettsia)
The steps and any description are KEGG's general ones. This genome's genes are matched to them by orthology.
Class: Environmental Information Processing > Membrane transport

Interactions and regulation (reference wiring, genes placed by orthology):
* Lipopolysaccharide is linked to the complex of rfbE + rfbA (relation type not given).
* Lipoprotein is linked to the complex of lolD + RF_0211 [lolC_E_F] (relation type not given).
* Lipopolysaccharide is linked to the complex of abcT2 + RF_1233 [lptG] + RF_1374 [lptF] (relation type not given).
* Heme is linked to the complex of ccmA + ccmB + ccmC (relation type not given).
* Phospholipid is linked to the complex of mkl + RF_0080 [mlaE] + RF_0077 [mlaC] + RF_0182 [mlaD] (relation type not given).
* Zinc cation is linked to the complex of znuC + znuB + znuA (relation type not given).
* Biotin is linked to bioY1/bioY2 (relation type not given).
* Biotin is linked to bioY1/bioY2 (relation type not given).

Genes:
* RF_0077: unknown [K07323]
* RF_0182: ABC transporter substrate binding protein [K02067]
* RF_0080: ABC transporter permease protein [K02066]
* mkl (RF_0081): Ribonucleotide ABC transporter ATP-binding protein [K02065]
* znuA (RF_0018): Zinc/manganese ABC transporter substrate binding protein [K09815]
* znuB (RF_0415): Zinc/manganese ABC transporter permease protein [K09816]
* znuC (RF_1323): Zinc ABC transporter ATP-binding protein [K09817; EC 7.2.2.20]
* bioY1 (RF_0526): BioY family protein [K03523]
* bioY2 (RF_0739): BioY family protein [K03523]
* rfbA (RF_0004): O-antigen export system permease protein RfbA [K09690]
* rfbE (RF_0003): O-antigen export system ATP-binding protein RfbE [K09691; EC 7.5.2.14]
* RF_0211: Lipoprotein releasing system, transmembrane protein [K09808]
* lolD (RF_0210): Lipoprotein releasing system ATP-binding protein LolD [K09810; EC 7.6.2.-]
* ccmC (RF_1318): Heme exporter protein C [K02195]
* ccmB (RF_1012): Heme exporter protein B [K02194]
* ccmA (RF_1259): Heme exporter protein A [K02193; EC 7.6.2.5]
* RF_1374: Predicted permeases [K07091]
* RF_1233: Predicted permeases [K11720]
* abcT2 (RF_0717): ABC transporter ATP-binding protein [K06861; EC 7.5.2.5]
* msbA1 (RF_0607): Multidrug resistance protein [K11085; EC 7.5.2.6]
* atm1 (RF_1057): Multidrug resistance protein Atm1 [K24821]
* aprD (RF_0511): Alkaline protease secretion ATP-binding protein AprD [K12536]
